Organism: Glycine max
Source: MapMan bin assignment (MapMan store resource 533)

Remodeling factor (2):
- LOC100777687 (ATP-dependent DNA helicase DDM1)
- LOC100817842 (ATP-dependent DNA helicase DDM1)

Methyltransferase (2):
LOC100797667 LOC100802765

Regulatory cofactor (3):
- LOC100781044 (E3 ubiquitin-protein ligase ORTHRUS 2)
- LOC100786796 (E3 ubiquitin-protein ligase ORTHRUS 2)
- LOC100801535 (E3 ubiquitin-protein ligase ORTHRUS 2)

Chromomethylase (4):
LOC100798061 LOC100799480 LOC100817688 LOC100818307

ASI1-AIPP1-EDM2 silencing regulator complex (7):
LOC100783899 LOC100803073 LOC100803692 LOC100806429 LOC100810533 LOC100815710 LOC102661815

BRAT1-BRP1 anti-silencing regulator complex (4):
LOC100783127, LOC100787765, LOC100803849, LOC100817519

BAH-PHD-CPL silencing regulator complex (15):
LOC100806639, LOC100789209, LOC100788457, LOC100811605, LOC100781187, LOC100819722, LOC100796051, LOC100777842, LOC100814542, LOC100776280, LOC100787670, LOC100816525, LOC100784908, LOC102669922, LOC100797363

MapMan bin: Chromatin organisation > DNA methylation > RNA-independent DNA methylation
Identifier: 12.5.2
Parent bin: Chromatin organisation > DNA methylation
Child terms with annotated genes: Chromatin organisation > DNA methylation > RNA-independent DNA methylation > chromatin remodeling factor (DDM1) (2); Chromatin organisation > DNA methylation > RNA-independent DNA methylation > DNA methyltransferase (MET) (2); Chromatin organisation > DNA methylation > RNA-independent DNA methylation > regulatory cofactor (ORTH/VIM) (3); Chromatin organisation > DNA methylation > RNA-independent DNA methylation > DNA chromomethylase (CMT) (4); Chromatin organisation > DNA methylation > RNA-independent DNA methylation > ASI1-AIPP1-EDM2 chromatin silencing regulator complex (7); Chromatin organisation > DNA methylation > RNA-independent DNA methylation > BRAT1-BRP1 anti-silencing regulator complex (4); Chromatin organisation > DNA methylation > RNA-independent DNA methylation > BAH-PHD-CPL chromatin silencing regulator complex (15)
